PlantSEED subsystem: F0F1-type ATP synthase (mitochondrial)

Organism: Manihot esculenta. PlantSEED functional roles with their genes and reactions; genes were assigned by protein similarity to curated Arabidopsis enzymes.

ATP synthase alpha chain (EC 3.6.3.14)
  genes: cassava4.1_033530m
  ADP [inside] + Phosphate [inside] + 4 H+ [outside] <=> H2O [inside] + ATP [inside] + 3 H+ [inside]
ATP synthase beta chain (EC 3.6.3.14)
  genes: cassava4.1_004726m, cassava4.1_004630m
  ADP [inside] + Phosphate [inside] + 4 H+ [outside] <=> H2O [inside] + ATP [inside] + 3 H+ [inside]
ATP synthase delta' chain (EC 3.6.3.14)
  genes: cassava4.1_016521m, cassava4.1_014239m, cassava4.1_016488m
  ADP [inside] + Phosphate [inside] + 4 H+ [outside] <=> H2O [inside] + ATP [inside] + 3 H+ [inside]
ATP synthase epsilon chain (EC 3.6.3.14)
  genes: cassava4.1_020733m
  ADP [inside] + Phosphate [inside] + 4 H+ [outside] <=> H2O [inside] + ATP [inside] + 3 H+ [inside]
ATP synthase gamma chain (EC 3.6.3.14)
  genes: cassava4.1_011870m, cassava4.1_011883m
  ADP [inside] + Phosphate [inside] + 4 H+ [outside] <=> H2O [inside] + ATP [inside] + 3 H+ [inside]

Class: Energy; Nucleic acids